Organism: Pseudomonas japonica. Proteins placed by automatic annotation (unreviewed entries).

Member: 2-oxoglutarate/L-arginine monooxygenase/decarboxylase (succinate-forming) (EC 1.14.20.7); 2-oxoglutarate dioxygenase (ethylene-forming) (EC 1.13.12.19). Genes: SAMN05444352_102473 (A0A239BCV0)
  L-arginine + 2-oxoglutarate + O2 = guanidine + L-glutamate 5-semialdehyde + succinate + CO2 [RHEA:31535]
  2-oxoglutarate + O2 + 2 H(+) = ethene + 3 CO2 + H2O [RHEA:31523]

Pathway: ethylene biosynthesis via 2-oxoglutarate (alkene biosynthesis) in Pseudomonas japonica.
